# alpha-Linolenic acid metabolism - Paracoccus aerodenitrificans
KEGG pathway paez00592
Organism: Paracoccus aerodenitrificans (Prokaryotes > Bacteria > Alphaproteobacteria > Paracoccus)
Genes are placed on KEGG's reference pathway by orthology. The organism may not use every step.
Class: Metabolism > Lipid metabolism

Reactions
3-Oxo-OPC8-CoA => OPC6-CoA. OPC6-CoA + Acetyl-CoA <=> CoA + 3-Oxo-OPC8-CoA (R07891, EC 2.3.1.16). Catalysed by acetyl-CoA acyltransferase: PAE61_04430, PAE61_10155.
3-Oxo-OPC6-CoA => OPC4-CoA. OPC4-CoA + Acetyl-CoA <=> CoA + 3-Oxo-OPC6-CoA (R07895, EC 2.3.1.16). Catalysed by acetyl-CoA acyltransferase: PAE61_04430, PAE61_10155.
3-Oxo-OPC4-CoA => (+)-7-Isojasmonic acid CoA. (+)-7-Isojasmonic acid CoA + Acetyl-CoA <=> CoA + 3-Oxo-OPC4-CoA (R07899, EC 2.3.1.16). Catalysed by acetyl-CoA acyltransferase: PAE61_04430, PAE61_10155.
